# Protein homeostasis > ubiquitin-proteasome system > ubiquitin-fold protein conjugation > Cullin-based ubiquitylation complexes > CUL4-DDB1 E3 ubiquitin ligase complexes > substrate adaptor activities > substrate adaptor (ABD1)

Organism: Schrenkiella parvula
Source: MapMan bin assignment (PLAZA 5.0)

Genes assigned to this bin (3):
- Sp7g32910
- Sp7g37300
- Sp5g15870

Identifier: 19.2.2.8.3.4.2
Parent bin: Protein homeostasis > ubiquitin-proteasome system > ubiquitin-fold protein conjugation > Cullin-based ubiquitylation complexes > CUL4-DDB1 E3 ubiquitin ligase complexes > substrate adaptor activities
